Vitamins and Cofactor Biosynthesis in Hirschia baltica ATCC 49814
Subsystem of EMBL GEMs Hirschia baltica ATCC 49814, a genome-scale metabolic model of Hirschia baltica ATCC 49814. It holds 6 reactions and 4 genes.
The model file names no subsystems; reactions are grouped by the subsystem or pathway that their identifiers have in BiGG, VMH, KEGG or MetaCyc, so a group may be only a fragment of its pathway.

1. Acyl Carrier Protein Synthase (ACPS), EC 3.6.1.-
   CoA + H2O -> 2 H+ + Pantetheine 4'-phosphate + Adenosine 3',5'-bisphosphate  (cytosol)
   Genes: WP_015826580.1

2. Oxygen Independent coproporphyrinogen-III oxidase (CPPPGOAN2)
   2 S-Adenosyl-L-methionine + Coproporphyrinogen III + 2 NADPH + 2 Ferredoxin (oxidized form 4:2) -> 2 CO2 + 2 5'-Deoxyadenosine + 2 H+ + 2 L-Methionine + 2 NADP+ + Protoporphyrinogen IX + 2 Ferredoxin (reduced form 4:2)  (cytosol)
   Genes: WP_015828927.1

3. Hydroxymethylpyrimidine kinase (CTP) (HMPK2)
   4-Amino-5-hydroxymethyl-2-methylpyrimidine + CTP -> 4-Amino-2-methyl-5-phosphomethylpyrimidine + CDP + H+  (cytosol)
   Genes: WP_015828235.1

4. Hydroxymethylpyrimidine kinase (UTP) (HMPK3)
   4-Amino-5-hydroxymethyl-2-methylpyrimidine + UTP -> 4-Amino-2-methyl-5-phosphomethylpyrimidine + H+ + UDP  (cytosol)
   Genes: WP_015828235.1

5. Hydroxymethylpyrimidine kinase (GTP) (HMPK4)
   4-Amino-5-hydroxymethyl-2-methylpyrimidine + GTP -> 4-Amino-2-methyl-5-phosphomethylpyrimidine + GDP + H+  (cytosol)
   Genes: WP_015828235.1

6. Phosphopantothenate-cysteine ligase (PPNCL), EC 6.3.2.5
   D-4'-Phosphopantothenate + CTP + L-Cysteine -> N-((R)-4-Phosphopantothenoyl)-L-cysteine + CDP + H+ + Phosphate  (cytosol)
   Genes: WP_015828863.1